Organism: Cohnella lupini. Proteins placed by automatic annotation (unreviewed entries).

Sub-pathway: D-glyceraldehyde 3-phosphate and beta-D-fructose 6-phosphate from D-ribose 5-phosphate and D-xylulose 5-phosphate (non-oxidative stage)
Step 2 of 3: transaldolase (EC 2.2.1.2). Genes: tal (DFP95_107144, A0A3D9ICC7)
  D-sedoheptulose 7-phosphate + D-glyceraldehyde 3-phosphate = D-erythrose 4-phosphate + beta-D-fructose 6-phosphate [RHEA:17053]

Sub-pathway: D-ribulose 5-phosphate from D-glucose 6-phosphate (oxidative stage)
Step 1 of 3: glucose-6-phosphate dehydrogenase (NADP(+)) (EC 1.1.1.49); glucose-6-phosphate dehydrogenase [NAD(P)(+)] (EC 1.1.1.363). Genes: zwf (DFP95_111173, A0A3D9I666), zwf (DFP95_10817, A0A3D9I9N6), zwf (DFP95_107142, A0A3D9IBY0)
  D-glucose 6-phosphate + NADP(+) = 6-phospho-D-glucono-1,5-lactone + NADPH + H(+) [RHEA:15841]
Step 3 of 3: phosphogluconate dehydrogenase (NADP(+)-dependent, decarboxylating) (EC 1.1.1.44). Genes: DFP95_107145 (A0A3D9IDM0), DFP95_101358 (A0A3D9IVW0)
  6-phospho-D-gluconate + NADP(+) = D-ribulose 5-phosphate + CO2 + NADPH [RHEA:10116]

Pathway: pentose phosphate pathway (carbohydrate degradation) in Cohnella lupini.
